Organism: Lotus japonicus
Source: MapMan bin assignment (MapMan store resource 543)

Subunit alpha (1):
g9jlt6

Subunit beta (1):
lotjagi5g1v0332700

Subunit gamma (1):
lotjagi1g1v0214000

Subunit delta/OSCP (1):
lotjagi4g1v0051500

Subunit delta_ (1):
lotjagi3g1v0071200

MapMan bin: Cellular respiration > oxidative phosphorylation > ATP synthase complex > peripheral MF1 subcomplex
Identifier: 2.4.6.2
Parent bin: Cellular respiration > oxidative phosphorylation > ATP synthase complex
Child terms with annotated genes: Cellular respiration > oxidative phosphorylation > ATP synthase complex > peripheral MF1 subcomplex > subunit alpha (1); Cellular respiration > oxidative phosphorylation > ATP synthase complex > peripheral MF1 subcomplex > subunit beta (1); Cellular respiration > oxidative phosphorylation > ATP synthase complex > peripheral MF1 subcomplex > subunit gamma (1); Cellular respiration > oxidative phosphorylation > ATP synthase complex > peripheral MF1 subcomplex > subunit delta/OSCP (1); Cellular respiration > oxidative phosphorylation > ATP synthase complex > peripheral MF1 subcomplex > subunit delta_ (1)
